# Protein homeostasis > ubiquitin-proteasome system > ubiquitin-fold protein conjugation > UFM conjugation > UFM-ligase E3 protein

Organism: Cardamine hirsuta
Source: MapMan bin assignment (PLAZA 5.0)

Genes assigned to this bin (1):
- CARHR154660

Identifier: 19.2.2.6.4
Parent bin: Protein homeostasis > ubiquitin-proteasome system > ubiquitin-fold protein conjugation > UFM conjugation
